Oxidative phosphorylation - Carnobacterium sp. 17-4
KEGG pathway crn00190
Organism: Carnobacterium sp. 17-4 (Prokaryotes > Bacteria > Bacilli > Carnobacterium)
Projected from a reference pathway through KEGG orthologs, so not all of it need apply to this organism.
Class: Metabolism > Energy metabolism

[Genes]
* ndh (CAR_c24690): NADH dehydrogenase [K03885; EC 1.6.5.9]
* atpA (CAR_c16980): F0F1 ATP synthase subunit alpha [K02111; EC 7.1.2.2, 7.2.2.1]
* atpD (CAR_c16960): F0F1 ATP synthase subunit beta [K02112; EC 7.1.2.2, 7.2.2.1]
* atpG (CAR_c16970): F0F1 ATP synthase subunit gamma [K02115]
* atpH (CAR_c16990): F0F1 ATP synthase subunit delta [K02113]
* atpC (CAR_c16950): F0F1 ATP synthase subunit epsilon [K02114]
* atpB (CAR_c17020): F0F1 ATP synthase subunit A [K02108]
* atpF2 (CAR_c17000): F0F1 ATP synthase subunit B [K02109]
* atpE (CAR_c17010): F0F1 ATP synthase subunit C [K02110]
* ntpA (CAR_c09660): V-type sodium ATPase catalytic subunit A [K02117; EC 7.1.2.2, 7.2.2.1]
* ntpB (CAR_c09670): V-type sodium ATPase subunit B [K02118]
* ntpC (CAR_c09640): V-type sodium ATPase subunit C [K02119]
* ntpD (CAR_c09680): V-type sodium ATPase subunit D [K02120]
* ntpE (CAR_c09630): V-type sodium ATPase subunit E [K02121]
* atpF1 (CAR_c09650): V-type ATP synthase subunit F [K02122]
* ntpI (CAR_c09610): V-type sodium ATPase subunit I [K02123]
* ntpK (CAR_c09620): V-type sodium ATPase subunit K [K02124]
* ppaC (CAR_c12400): manganese-dependent inorganic pyrophosphatase [K15986; EC 3.6.1.1]

[Compounds on the reference map, across all species]
H2O; ATP; NAD+; NADH; Oxygen; ADP; Orthophosphate; Diphosphate; Succinate; H+; Fumarate; Triphosphate

[Modules complete in this genome]
* F-type ATPase, prokaryotes and chloroplasts (M00157)
